Pathway: Novobiocin biosynthesis - Eggerthella guodeyinii
KEGG pathway egd00401
Organism: Eggerthella guodeyinii (Prokaryotes > Bacteria > Actinomycetota > Eggerthella)
Projected from a reference pathway through KEGG orthologs, so not all of it need apply to this organism.
Class: Metabolism > Biosynthesis of other secondary metabolites

[Reactions]
- L-Tyrosine <=> 3-(4-Hydroxyphenyl)pyruvate. L-Tyrosine + 2-Oxoglutarate <=> 3-(4-Hydroxyphenyl)pyruvate + L-Glutamate (R00734, EC 2.6.1.1, 2.6.1.9). Catalysed by histidinol-phosphate aminotransferase: hisC (GS424_005480); aspartate aminotransferase: GS424_001015.
- Prephenate => 3-(4-Hydroxyphenyl)pyruvate. Prephenate + NAD+ <=> 3-(4-Hydroxyphenyl)pyruvate + CO2 + NADH + H+ (R01728, EC 1.3.1.12). Catalysed by prephenate dehydrogenase: GS424_007090.
